# Porphyrin metabolism - Pseudoduganella lutea
KEGG pathway plue00860
Organism: Pseudoduganella lutea (Prokaryotes > Bacteria > Betaproteobacteria > Pseudoduganella)
Projected from a reference pathway through KEGG orthologs, so not all of it need apply to this organism.
Only part of this genome's gene assignments is listed here.
Class: Metabolism > Metabolism of cofactors and vitamins

Porphyrins are a group of chemical compounds with the backbone ring structure consisting of four linked pyrrole units. Metal complexes of porphyrins, as well as those of corrinoids with the one-carbon shorter ring structure, play important biological roles. They include iron-containing heme, magnesium-containing chlorophyll, nickel-containing coenzyme F430 and cobalt-containing cobamide (such as vitamin B12 coenzyme) as shown in this map.

## Cobalamin biosynthesis, cobyrinate a,c-diamide => cobalamin (module M00122, complete in this genome)
1. Cob(II)yrinate a,c diamide => Adenosyl cobyrinate a,c diamide. 2 ATP + 2 Cob(II)yrinate a,c diamide + [Reduced NADPH---hemoprotein reductase] <=> 2 Triphosphate + 2 Adenosyl cobyrinate a,c diamide + [Oxidized NADPH---hemoprotein reductase] (R12184, EC 2.5.1.17). Catalysed by cob(I)alamin adenosyltransferase: cobO (EWM63_09220).
2. Adenosyl cobyrinate a,c diamide => Adenosyl cobyrinate hexaamide. Reaction R05225.
3. Adenosyl cobyrinate hexaamide => Adenosyl cobinamide. Reaction R07302.
4. Adenosyl cobinamide => Adenosyl cobinamide phosphate. Adenosyl cobinamide + ATP <=> Adenosyl cobinamide phosphate + ADP (R05221, EC 2.7.1.156). Catalysed by adenosylcobinamide kinase / adenosylcobinamide-phosphate guanylyltransferase: cobU (EWM63_09230). Alternatively: Adenosyl cobinamide + GTP <=> Adenosyl cobinamide phosphate + GDP (R06558, EC 2.7.1.156). Catalysed by adenosylcobinamide kinase / adenosylcobinamide-phosphate guanylyltransferase: cobU.
5. Adenosyl cobinamide phosphate => Adenosine-GDP-cobinamide. Adenosyl cobinamide phosphate + GTP <=> Adenosine-GDP-cobinamide + Diphosphate (R05222, EC 2.7.7.62). Catalysed by adenosylcobinamide kinase / adenosylcobinamide-phosphate guanylyltransferase: cobU.
6. New starting compound: Dimethylbenzimidazole => N1-(5-Phospho-alpha-D-ribosyl)-5,6-dimethylbenzimidazole. Nicotinate D-ribonucleotide + Dimethylbenzimidazole <=> Nicotinate + N1-(5-Phospho-alpha-D-ribosyl)-5,6-dimethylbenzimidazole + H+ (R04148, EC 2.4.2.21). Catalysed by nicotinate-nucleotide--dimethylbenzimidazole phosphoribosyltransferase: cobT (EWM63_09190).
7. N1-(5-Phospho-alpha-D-ribosyl)-5,6-dimethylbenzimidazole => alpha-Ribazole. Reaction R04594.
8. Adenosine-GDP-cobinamide + alpha-Ribazole => Cobamide coenzyme. Reaction R05223.

## Siroheme biosynthesis, glutamyl-tRNA => siroheme (module M00846, partly present)
1. L-Glutamyl-tRNA(Glu) => (S)-4-Amino-5-oxopentanoate. Reaction R04109.
2. (S)-4-Amino-5-oxopentanoate => 5-Aminolevulinate. 5-Aminolevulinate <=> (S)-4-Amino-5-oxopentanoate (R02272, EC 5.4.3.8). Catalysed by glutamate-1-semialdehyde 2,1-aminomutase: hemL (EWM63_16985).
3. 5-Aminolevulinate => Porphobilinogen. 2 5-Aminolevulinate <=> Porphobilinogen + 2 H2O (R00036, EC 4.2.1.24). Catalysed by porphobilinogen synthase: hemB (EWM63_10855).
4. Porphobilinogen => Hydroxymethylbilane. 4 Porphobilinogen + H2O <=> Hydroxymethylbilane + 4 Ammonia (R00084, EC 2.5.1.61). Catalysed by hydroxymethylbilane synthase: hemC (EWM63_04045).
5. Hydroxymethylbilane => Uroporphyrinogen III. Reaction R03165.
6. Uroporphyrinogen III => Precorrin 2. 2 S-Adenosyl-L-methionine + Uroporphyrinogen III <=> 2 S-Adenosyl-L-homocysteine + Precorrin 2 (R03194, EC 2.1.1.107). Catalysed by uroporphyrin-III C-methyltransferase: cobA (EWM63_05350).
7. Precorrin 2 => Sirohydrochlorin. Reaction R03947.
8. Sirohydrochlorin => Siroheme. Reaction R02864.

## Further reactions
- Cobalt-sirohydrochlorin => Cobalt-factor III. Cobalt-sirohydrochlorin + S-Adenosyl-L-methionine <=> Cobalt-factor III + S-Adenosyl-L-homocysteine (R05808, EC 2.1.1.151). Catalysed by precorrin-2/cobalt-factor-2 C20-methyltransferase: cobI (EWM63_03695).
- Cobalt-factor III => Cobalt-precorrin 4. S-Adenosyl-L-methionine + Cobalt-factor III + Reduced acceptor <=> S-Adenosyl-L-homocysteine + Cobalt-precorrin 4 + Acceptor (R11580, EC 2.1.1.272). Catalysed by precorrin-3B C17-methyltransferase / cobalt-factor III methyltransferase: cobJ (EWM63_03680).
- Cobalt-precorrin 4 => Cobalt-precorrin 5A. Cobalt-precorrin 4 + S-Adenosyl-L-methionine <=> Cobalt-precorrin 5A + S-Adenosyl-L-homocysteine (R05810, EC 2.1.1.271). Catalysed by precorrin-4/cobalt-precorrin-4 C11-methyltransferase: cobM (EWM63_03720).
- Cobalt-dihydro-precorrin 6 => Cobalt-precorrin 7. Cobalt-dihydro-precorrin 6 + S-Adenosyl-L-methionine <=> Cobalt-precorrin 7 + S-Adenosyl-L-homocysteine + CO2 (R07774, EC 2.1.1.196). Catalysed by precorrin-6B C5,15-methyltransferase / cobalt-precorrin-6B C5,C15-methyltransferase: cbiE (EWM63_03700).
- Cobalt-precorrin 7 => Cobalt-precorrin 8. Cobalt-precorrin 7 + S-Adenosyl-L-methionine <=> Cobalt-precorrin 8 + S-Adenosyl-L-homocysteine (R07775, EC 2.1.1.289). Catalysed by precorrin-6B C5,15-methyltransferase / cobalt-precorrin-6B C5,C15-methyltransferase: cbiE.
- Precorrin 2 => Precorrin 3A. S-Adenosyl-L-methionine + Precorrin 2 <=> S-Adenosyl-L-homocysteine + Precorrin 3A + H+ (R03948, EC 2.1.1.130). Catalysed by precorrin-2/cobalt-factor-2 C20-methyltransferase: cobI.
- Precorrin 3B => Precorrin 4. S-Adenosyl-L-methionine + Precorrin 3B <=> S-Adenosyl-L-homocysteine + Precorrin 4 (R05180, EC 2.1.1.131). Catalysed by precorrin-3B C17-methyltransferase / cobalt-factor III methyltransferase: cobJ.
- Precorrin 4 => Precorrin 5. S-Adenosyl-L-methionine + Precorrin 4 <=> S-Adenosyl-L-homocysteine + Precorrin 5 (R05181, EC 2.1.1.133). Catalysed by precorrin-4/cobalt-precorrin-4 C11-methyltransferase: cobM.
- Precorrin 6Y => Precorrin 8X. 2 S-Adenosyl-L-methionine + Precorrin 6Y <=> 2 S-Adenosyl-L-homocysteine + Precorrin 8X + CO2 (R05149, EC 2.1.1.132). Catalysed by precorrin-6B C5,15-methyltransferase / cobalt-precorrin-6B C5,C15-methyltransferase: cbiE.
- Coproporphyrinogen III => Protoporphyrinogen IX. Coproporphyrinogen III + 2 S-Adenosyl-L-methionine <=> Protoporphyrinogen IX + 2 CO2 + 2 L-Methionine + 2 5'-Deoxyadenosine (R06895, EC 1.3.98.3). Catalysed by oxygen-independent coproporphyrinogen III oxidase: hemN (EWM63_13345).
- Cob(I)yrinate a,c diamide => Adenosyl cobyrinate a,c diamide. Cob(I)yrinate a,c diamide + ATP <=> Adenosyl cobyrinate a,c diamide + Triphosphate (R05220, EC 2.5.1.17). Catalysed by cob(I)alamin adenosyltransferase: cobO.
- Fe2+ => Fe3+. Oxygen + 4 Fe2+ + 4 H+ <=> 4 Fe3+ + 2 H2O (R00078, EC 1.16.3.1). Catalysed by bacterioferritin: EWM63_04455.
- Cob(I)alamin => Cobamide coenzyme. ATP + Cob(I)alamin <=> Triphosphate + Cobamide coenzyme (R01492, EC 2.5.1.17). Catalysed by cob(I)alamin adenosyltransferase: cobO.
- Cobinamide => Adenosyl cobinamide. ATP + Cobinamide <=> Triphosphate + Adenosyl cobinamide (R07268, EC 2.5.1.17). Catalysed by cob(I)alamin adenosyltransferase: cobO.

## Modules complete in this genome
- Heme biosynthesis, plants and bacteria, glutamate => heme (M00121)
- Cobalamin biosynthesis, cobyrinate a,c-diamide => cobalamin (M00122)
